Organism: Lotus japonicus
Source: MapMan bin assignment (MapMan store resource 543)

Component SNX1 (1):
lotjagi5g1v0099300

Component SNX2 (2):
lotjagi1g1v0073300, lotjagi1g1v0114300

MapMan bin: Vesicle trafficking > retrograde trafficking > Retromer-mediated protein recycling > SNX regulatory complex
Identifier: 22.2.4.2
Parent bin: Vesicle trafficking > retrograde trafficking > Retromer-mediated protein recycling
Child terms with annotated genes: Vesicle trafficking > retrograde trafficking > Retromer-mediated protein recycling > SNX regulatory complex > component SNX1 (1); Vesicle trafficking > retrograde trafficking > Retromer-mediated protein recycling > SNX regulatory complex > component SNX2 (2)
